Organism: Digitaria exilis
Source: MapMan bin assignment (PLAZA 5.0)

Genes assigned to this bin (2):
- Dexi3A01G0027690
- Dexi3B01G0028640

MapMan bin: RNA biosynthesis > RNA polymerase II-dependent transcription > transcription initiation > TFIIa basal transcription factor heterodimer > large subunit
Identifier: 15.3.3.1.1
Parent bin: RNA biosynthesis > RNA polymerase II-dependent transcription > transcription initiation > TFIIa basal transcription factor heterodimer
